Protein lipoylation via endogenous pathway in Phenylobacterium hankyongense

Class: Protein modification. Proteins placed by automatic annotation (unreviewed entries).

Sub-pathway: protein N(6)-(lipoyl)lysine from octanoyl-[acyl-carrier-protein]
Step 1 of 2: lipoyl(octanoyl) transferase (EC 2.3.1.181). Genes: lipB (DJ021_18060, A0A328B3Y0)
  octanoyl-[ACP] + L-lysyl-[protein] = N(6)-octanoyl-L-lysyl-[protein] + holo-[ACP] + H(+) [RHEA:17665]
Step 2 of 2: lipoyl synthase (EC 2.8.1.8). Genes: lipA (DJ021_15740, A0A328B857)
  [[Fe-S] cluster scaffold protein carrying a second [4Fe-4S](2+) cluster] + N(6)-octanoyl-L-lysyl-[protein] + 2 oxidized [2Fe-2S]-[ferredoxin] + 2 S-adenosyl-L-methionine + 4 H(+) = [[Fe-S] cluster scaffold protein] + N(6)-[(R)-dihydrolipoyl]-L-lysyl-[protein] + 4 Fe(3+) + 2 hydrogen sulfide + 2 5'-deoxyadenosine + 2 L-methionine + 2 reduced [2Fe-2S]-[ferredoxin] [RHEA:16585]
